L-histidine degradation into L-glutamate in Bryocella elongata

Class: Amino-acid degradation. Proteins placed by automatic annotation (unreviewed entries).

Other members. Genes: SAMN05421819_0277 (A0A1H5SMR6)
